Organism: Ictidomys tridecemlineatus
Source: Rat Genome Database Pathway Ontology annotations
Evidence codes: ISO sequence orthology

Genes annotated directly: ISO from SMPDB (8):
Gale, Galk1, Galt, Gck, Pgm1, Ugdh, Ugp2, Uxs1

Pathway: galactokinase deficiency pathway
A galactosemia resulting from defects in the galactokinase enzyme GALK1.
Identifier: PW:0002094
Synonyms: GALK deficiency pathway
Parent terms: is a galactosemias pathway
